Pathway: Novobiocin biosynthesis - Citrobacter rodentium
KEGG pathway cro00401
Organism: Citrobacter rodentium (Prokaryotes > Bacteria > Enterobacteria > Citrobacter)
Genes are placed on KEGG's reference pathway by orthology. The organism may not use every step.
Class: Metabolism > Biosynthesis of other secondary metabolites

Reactions:
  L-Tyrosine <=> 3-(4-Hydroxyphenyl)pyruvate. L-Tyrosine + 2-Oxoglutarate <=> 3-(4-Hydroxyphenyl)pyruvate + L-Glutamate (R00734, EC 2.6.1.1, 2.6.1.57, 2.6.1.9). Catalysed by aspartate aminotransferase: aspC (ROD_09971); histidinol-phosphate aminotransferase: hisC (ROD_21591); aromatic-amino-acid transaminase: tyrB (ROD_36371).
  Prephenate => 3-(4-Hydroxyphenyl)pyruvate. Prephenate + NAD+ <=> 3-(4-Hydroxyphenyl)pyruvate + CO2 + NADH + H+ (R01728, EC 1.3.1.12). Catalysed by chorismate mutase / prephenate dehydrogenase: tyrA (ROD_25511).
